1-deoxy-D-xylulose 5-phosphate biosynthesis in Pseudomonas jinjuensis

Class: Metabolic intermediate biosynthesis. Proteins placed by automatic annotation (unreviewed entries).

Sub-pathway: 1-deoxy-D-xylulose 5-phosphate from D-glyceraldehyde 3-phosphate and pyruvate
Step 1 of 1: 1-deoxy-D-xylulose-5-phosphate synthase (EC 2.2.1.7). Genes: dxs (SAMN05216193_11828, A0A1H0NH39)
  D-glyceraldehyde 3-phosphate + pyruvate + H(+) = 1-deoxy-D-xylulose 5-phosphate + CO2 [RHEA:12605]
